# Exopolysaccharide biosynthesis - Methyloceanibacter caenitepidi
KEGG pathway mcg00543
Organism: Methyloceanibacter caenitepidi (Prokaryotes > Bacteria > Alphaproteobacteria > Methyloceanibacter)
The steps and any description are KEGG's general ones. This genome's genes are matched to them by orthology.
Only part of this genome's gene assignments is listed here.
Class: Metabolism > Glycan biosynthesis and metabolism

Genes:
  GL4_2387: serine O-acetyltransferase [K00640; EC 2.3.1.30]
  GL4_0201: alpha-1,3-mannosyltransferase [K13657; EC 2.4.1.252]
